Organism: Ostreococcus lucimarinus
Source: MapMan bin assignment (Mercator4 X4, Ensembl Plants 39)

PCNA sliding clamp protein (1):
OSTLU_41357

PCNA sliding clamp loader complex (5):
rfc5, OSTLU_35082, OSTLU_39197, OSTLU_30204, OSTLU_38748

MapMan bin: Cell cycle > interphase > DNA replication > elongation > DNA-tracking platform
Identifier: 13.2.2.3.4
Parent bin: Cell cycle > interphase > DNA replication > elongation
Child terms with annotated genes: Cell cycle > interphase > DNA replication > elongation > DNA-tracking platform > PCNA sliding clamp protein (1); Cell cycle > interphase > DNA replication > elongation > DNA-tracking platform > PCNA sliding clamp loader complex (5)
